Protoporphyrin-IX biosynthesis in Halohasta litchfieldiae

Class: Porphyrin-containing compound metabolism. Proteins placed by automatic annotation (unreviewed entries).

Sub-pathway: 5-aminolevulinate from L-glutamyl-tRNA(Glu)
Step 1 of 2: glutamyl-tRNA reductase (EC 1.2.1.70). Genes: hemA (SAMN05444271_12434, A0A1H6WN51)
  (S)-4-amino-5-oxopentanoate + tRNA(Glu) + NADP(+) = L-glutamyl-tRNA(Glu) + NADPH + H(+) [RHEA:12344]
Step 2 of 2: glutamate-1-semialdehyde 2,1-aminomutase (EC 5.4.3.8). Genes: hemL (SAMN05444271_101144, A0A1H6R5D7)
  (S)-4-amino-5-oxopentanoate = 5-aminolevulinate [RHEA:14265]

Sub-pathway: coproporphyrinogen-III from 5-aminolevulinate
Step 1 of 4: porphobilinogen synthase (EC 4.2.1.24). Genes: SAMN05444271_11514 (A0A1H6VB81)
  2 5-aminolevulinate = porphobilinogen + 2 H2O + H(+) [RHEA:24064]
